A KEGG organism pathway
Organism: Solimonas sp. K1W22B-7 (Prokaryotes > Bacteria > other Gammaproteobacteria > Solimonas)
Genes are placed on KEGG's reference pathway by orthology. The organism may not use every step.
Only part of this genome's gene assignments is listed here.

## Reactions
- Palmitoyl-CoA => Hexadecanoic acid. Palmitoyl-CoA + H2O <=> CoA + Hexadecanoic acid (R01274, EC 3.1.2.20). Catalysed by acyl-CoA thioesterase II: tesB (D0B54_20120).

The pathway described above: Biosynthesis of unsaturated fatty acids - Solimonas sp. K1W22B-7
KEGG pathway sok01040
Class: Metabolism > Lipid metabolism
